Organism: Miscanthus sinensis
Source: MapMan bin assignment (PLAZA 5.0)

Genes assigned to this bin (2):
- Misin08G146800
- Misin07G360700

MapMan bin: Amino acid metabolism > biosynthesis > aspartate family > aspartate-derived amino acids > isoleucine > acetolactate synthase complex > catalytic subunit
Identifier: 4.1.2.2.8.3.1
Parent bin: Amino acid metabolism > biosynthesis > aspartate family > aspartate-derived amino acids > isoleucine > acetolactate synthase complex
